GMP biosynthesis via salvage pathway in Gemmobacter lutimaris

Class: Purine metabolism. Proteins placed by automatic annotation (unreviewed entries).

Sub-pathway: GMP from guanine
Step 1 of 1: hypoxanthine phosphoribosyltransferase (EC 2.4.2.8); xanthine phosphoribosyltransferase (EC 2.4.2.22). Genes: gpt (D2N39_02755, A0A398BTV1)
  GMP + diphosphate = guanine + 5-phospho-alpha-D-ribose 1-diphosphate [RHEA:25424]
  IMP + diphosphate = hypoxanthine + 5-phospho-alpha-D-ribose 1-diphosphate [RHEA:17973]
  XMP + diphosphate = xanthine + 5-phospho-alpha-D-ribose 1-diphosphate [RHEA:10800]
